Guanine degradation in Acromyrmex charruanus

Class: Purine metabolism. Proteins placed by automatic annotation (unreviewed entries).

Sub-pathway: xanthine from guanine
Step 1 of 1: guanine deaminase (EC 3.5.4.3). Genes: Gda (G6Z76_0006139, A0A836G3R2)
  guanine + H2O + H(+) = xanthine + NH4(+) [RHEA:14665]
